MapMan bin: RNA biosynthesis > RNA polymerase II-dependent transcription > transcription initiation > TFIIh basal transcription factor complex > core module
Species: Carpinus fangiana
Database: MapMan bin assignment (PLAZA 5.0)
Identifier: 15.3.3.5.1
Parent bin: RNA biosynthesis > RNA polymerase II-dependent transcription > transcription initiation > TFIIh basal transcription factor complex
Child terms with annotated genes: RNA biosynthesis > RNA polymerase II-dependent transcription > transcription initiation > TFIIh basal transcription factor complex > core module > component RAD3/XPD (1); RNA biosynthesis > RNA polymerase II-dependent transcription > transcription initiation > TFIIh basal transcription factor complex > core module > component SSL1 (2); RNA biosynthesis > RNA polymerase II-dependent transcription > transcription initiation > TFIIh basal transcription factor complex > core module > component SSL2/XPB (2); RNA biosynthesis > RNA polymerase II-dependent transcription > transcription initiation > TFIIh basal transcription factor complex > core module > component TFB1 (1); RNA biosynthesis > RNA polymerase II-dependent transcription > transcription initiation > TFIIh basal transcription factor complex > core module > component TFB2 (1); RNA biosynthesis > RNA polymerase II-dependent transcription > transcription initiation > TFIIh basal transcription factor complex > core module > component TFB4 (2); RNA biosynthesis > RNA polymerase II-dependent transcription > transcription initiation > TFIIh basal transcription factor complex > core module > component TFB5 (1)

RNA biosynthesis > RNA polymerase II-dependent transcription > transcription initiation > TFIIh basal transcription factor complex > core module > component RAD3/XPD (1):
- Cfa006132

RNA biosynthesis > RNA polymerase II-dependent transcription > transcription initiation > TFIIh basal transcription factor complex > core module > component SSL1 (2):
- Cfa012640
- Cfa026643

RNA biosynthesis > RNA polymerase II-dependent transcription > transcription initiation > TFIIh basal transcription factor complex > core module > component SSL2/XPB (2):
- Cfa012202
- Cfa023957

RNA biosynthesis > RNA polymerase II-dependent transcription > transcription initiation > TFIIh basal transcription factor complex > core module > component TFB1 (1):
- Cfa016940

RNA biosynthesis > RNA polymerase II-dependent transcription > transcription initiation > TFIIh basal transcription factor complex > core module > component TFB2 (1):
- Cfa026287

RNA biosynthesis > RNA polymerase II-dependent transcription > transcription initiation > TFIIh basal transcription factor complex > core module > component TFB4 (2):
Cfa016005, Cfa025530

RNA biosynthesis > RNA polymerase II-dependent transcription > transcription initiation > TFIIh basal transcription factor complex > core module > component TFB5 (1):
- Cfa012029
